Organism: Mus musculus (translated from human by orthology)
Evidence: text mining, prediction, high-throughput screens or automatic expansion of pathway diagrams; not curated as such by hand

Text-mined or predicted regulation:
1. Transcription factors without a cited paper, each regulates transcription of [this gene product]: Atf1, Elk1, Etv1, Klf13, Six5, Zbtb11, Znf639 [ReMap, DoRothEA confidence D]; Ctcf, E2f1, E2f4, Egr1, Esr1, Ets1, Fos [PAZAR, DoRothEA confidence D]; Thap1 [JASPAR, ReMap, DoRothEA confidence C]

Target: Pidd1
Identifier: Q9ERV7
Protein name: p53-induced death domain-containing protein 1